Clusters of the STRING functional association network
Organism: Coniella lustricola

FAD-binding 8, and LCCL domain: A0A2T2ZSZ2 (Ferric reductase transmembrane component 7); A0A2T2ZSZ5 (Uncharacterized protein); A0A2T2ZX01 (FAD-binding FR-type domain-containing protein); A0A2T2ZY31 (LCCL domain-containing protein); A0A2T2ZZ47 (Uncharacterized protein); A0A2T3A135 (Putative FAD binding protein); A0A2T3A6I9 (Ferric reductase like transmembrane component-domain-containing protei); A0A2T3A7P0 (NAD_binding_6 domain-containing protein); A0A2T3A7P2 (Ferric reductase like transmembrane component); A0A2T3A8H3 (Altered inheritance of mitochondria protein 24, mitochondrial); A0A2T3A8T4 (LCCL domain-containing protein); A0A2T3ACD4 (Ferric reductase like transmembrane component); A0A2T3AFC7 (NADPH oxidase); A0A2T3AHW6 (Ferric reductase NAD binding domain-domain-containing protein); A0A2T3AI21 (Ferric reductase NAD binding domain-domain-containing protein); A0A2T3AI92 (LCCL domain-containing protein); A0A2T3AJX1 (Expression library immunization antigen 1); A0A2T3AJX8 (FAD-binding FR-type domain-containing protein); A0A2T3AK39 (Uncharacterized protein); A0A2T3AMG6 (Uncharacterized protein); A0A2T3ANJ2 (Ferric reductase NAD binding domain-domain-containing protein)
FAD-binding 8, and LCCL domain: A0A2T2ZSZ2 (Ferric reductase transmembrane component 7); A0A2T2ZX01 (FAD-binding FR-type domain-containing protein); A0A2T2ZZ47 (Uncharacterized protein); A0A2T3A135 (Putative FAD binding protein); A0A2T3A6I9 (Ferric reductase like transmembrane component-domain-containing protei); A0A2T3A7P0 (NAD_binding_6 domain-containing protein); A0A2T3A7P2 (Ferric reductase like transmembrane component); A0A2T3A8T4 (LCCL domain-containing protein); A0A2T3ACD4 (Ferric reductase like transmembrane component); A0A2T3AFC7 (NADPH oxidase); A0A2T3AI21 (Ferric reductase NAD binding domain-domain-containing protein); A0A2T3AI92 (LCCL domain-containing protein); A0A2T3AK39 (Uncharacterized protein); A0A2T3AMG6 (Uncharacterized protein); A0A2T3ANJ2 (Ferric reductase NAD binding domain-domain-containing protein)
LCCL domain, and Ferric-chelate reductase (NADPH) activity: A0A2T2ZSZ2 (Ferric reductase transmembrane component 7); A0A2T3A8T4 (LCCL domain-containing protein); A0A2T3AI92 (LCCL domain-containing protein); A0A2T3AMG6 (Uncharacterized protein); A0A2T3ANJ2 (Ferric reductase NAD binding domain-domain-containing protein)
FAD-binding 8, and PB1 domain: A0A2T2ZX01 (FAD-binding FR-type domain-containing protein); A0A2T2ZZ47 (Uncharacterized protein); A0A2T3A7P2 (Ferric reductase like transmembrane component); A0A2T3AFC7 (NADPH oxidase); A0A2T3AK39 (Uncharacterized protein)
Mixed, incl. Transcription export complex 2, and snRNA transcription: A0A2T2ZT47 (Uncharacterized protein); A0A2T2ZUT1 (PCI domain-containing protein); A0A2T2ZVG1 (HTH myb-type domain-containing protein); A0A2T2ZW52 (Uncharacterized protein); A0A2T2ZZM2 (Transport protein Avl9-domain-containing protein); A0A2T3ACJ6 (Uncharacterized protein); A0A2T3AEM9 (Protein CSN12); A0A2T3AG69 (Low temperature viability protein-domain-containing protein); A0A2T3AKM1 (SAC3/GANP/Nin1/mts3/eIF-3 p25 family-domain-containing protein); A0A2T3AME8 (Cell division control protein); A0A2T3ANK0 (DSS1/SEM1 family-domain-containing protein)
Csn12 family, and SAC3/GANP family: A0A2T2ZUT1 (PCI domain-containing protein); A0A2T3ACJ6 (Uncharacterized protein); A0A2T3AEM9 (Protein CSN12); A0A2T3AKM1 (SAC3/GANP/Nin1/mts3/eIF-3 p25 family-domain-containing protein); A0A2T3ANK0 (DSS1/SEM1 family-domain-containing protein)
Mixed, incl. Est1/Ebs1-like, and FKBP-type peptidyl-prolyl cis-trans isomerase: A0A2T3AAQ2 (Peptidylprolyl isomerase); A0A2T3AC35 (EST1_DNA_bind domain-containing protein); A0A2T3AL11 (Uncharacterized protein); A0A2T3AMH3 (Vaculolar membrane protein-domain-containing protein); A0A2T3AMS2 (FYVE-type domain-containing protein)
Mixed, incl. Hemerythrin-like, and Phosphoglycerate mutase family: A0A2T2ZZN5 (CFEM domain-containing protein); A0A2T2ZZU9 (CFEM domain-containing protein); A0A2T3A0Z0 (Uncharacterized protein); A0A2T3A2Z2 (Hemerythrin domain-containing protein); A0A2T3A402 (Histidine phosphatase superfamily); A0A2T3A5N1 (Uncharacterized protein); A0A2T3A6S1 (Uncharacterized protein); A0A2T3AAE7 (Methyltransf_11 domain-containing protein); A0A2T3AAU0 (Uncharacterized protein); A0A2T3AB81 (Uncharacterized protein); A0A2T3AFD3 (Uncharacterized protein); A0A2T3AGC9 (Hemerythrin domain-containing protein); A0A2T3AGV0 (Phosphoglycerate mutase family protein-like protein); A0A2T3AIC2 (Uncharacterized protein); A0A2T3AK85 (Uncharacterized protein); A0A2T3AM10 (Uncharacterized protein)
Mixed, incl. Hemerythrin-like, and Phosphoglycerate mutase family: A0A2T3A2Z2 (Hemerythrin domain-containing protein); A0A2T3A402 (Histidine phosphatase superfamily); A0A2T3A5N1 (Uncharacterized protein); A0A2T3A6S1 (Uncharacterized protein); A0A2T3AAE7 (Methyltransf_11 domain-containing protein); A0A2T3AGC9 (Hemerythrin domain-containing protein); A0A2T3AGV0 (Phosphoglycerate mutase family protein-like protein); A0A2T3AIC2 (Uncharacterized protein); A0A2T3AK85 (Uncharacterized protein); A0A2T3AM10 (Uncharacterized protein)
Mixed, incl. Domain of unknown function DUF5923, and Tricalbin, C2B domain: A0A2T3A5N1 (Uncharacterized protein); A0A2T3A6S1 (Uncharacterized protein); A0A2T3AAE7 (Methyltransf_11 domain-containing protein); A0A2T3AGV0 (Phosphoglycerate mutase family protein-like protein); A0A2T3AM10 (Uncharacterized protein)
Mixed, incl. CFEM domain, and Metabolism of folate and pterines: A0A2T2ZZN5 (CFEM domain-containing protein); A0A2T2ZZU9 (CFEM domain-containing protein); A0A2T3A0Z0 (Uncharacterized protein); A0A2T3AAU0 (Uncharacterized protein); A0A2T3AB81 (Uncharacterized protein); A0A2T3AFD3 (Uncharacterized protein)
Mostly uncharacterized, incl. RNA splicing, via endonucleolytic cleavage and ligation, and MatE: A0A2T2ZUK8 (MATE efflux family protein); A0A2T2ZUN0 (Nucleophile aminohydrolase); A0A2T2ZUX3 (S1-like domain-containing protein); A0A2T2ZVE4 (Pyridoxal phosphate homeostasis protein); A0A2T2ZVU5 (Uncharacterized protein); A0A2T2ZXT0 (Uncharacterized protein); A0A2T2ZYG4 (Uncharacterized protein); A0A2T2ZYJ3 (tRNA(His) guanylyltransferase); A0A2T2ZYL2 (Uncharacterized protein); A0A2T2ZYP8 (Lactamase_B domain-containing protein); A0A2T2ZYS8 (tRNA_int_end_N2 domain-containing protein); A0A2T2ZYU0 (Uncharacterized protein); A0A2T2ZZ75 (tRNA ligase); A0A2T2ZZV6 (RNA polymerase I-specific transcription initiation factor RRN6-like pr); A0A2T3A001 (PITH domain-domain-containing protein); A0A2T3A0D6 (Caffeine-induced death protein 2); A0A2T3A2G9 (CAP10 domain-containing protein); A0A2T3A2S3 (Uncharacterized protein); A0A2T3A3G0 (Multidrug and toxin extrusion protein 1); A0A2T3A3Y8 (Beta-lactamase-like protein); A0A2T3A533 (Macro domain-containing protein); A0A2T3A590 (Uncharacterized protein); A0A2T3AAH7 (Fido domain-containing protein); A0A2T3AAI6 (2',3'-cyclic-nucleotide 3'-phosphodiesterase); A0A2T3AAJ5 (Vacuolar import and degradation protein 27); A0A2T3ADD3 (Uncharacterized protein); A0A2T3AE23 (MATE efflux family protein); A0A2T3AER4 (Endonuclease); A0A2T3AET4 (KptA family-domain-containing protein); A0A2T3AFD5 (CAP10 domain-containing protein); A0A2T3AGH3 (Uncharacterized protein); A0A2T3AHK9 (Guanine-1-methyltransferase-domain-containing protein); A0A2T3AIA9 (F-box domain-containing protein); A0A2T3AIK7 (Beta-lactamase-like protein); A0A2T3AJ60 (Uncharacterized protein); A0A2T3AKE7 (Uncharacterized protein); A0A2T3AKX2 (tRNA intron endonuclease); A0A2T3AMT1 (BRCT domain-containing protein); A0A2T3AN07 (Uncharacterized protein); A0A2T3AN22 (tRNA-splicing endonuclease subunit Sen15); A0A2T3ANX8 (Fungal-specific transcription factor domain-domain-containing protein); A0A2T3ANY8 (TPR_REGION domain-containing protein)
Mixed, incl. RNA splicing, via endonucleolytic cleavage and ligation, and MatE: A0A2T2ZUK8 (MATE efflux family protein); A0A2T2ZXT0 (Uncharacterized protein); A0A2T2ZYJ3 (tRNA(His) guanylyltransferase); A0A2T2ZYP8 (Lactamase_B domain-containing protein); A0A2T2ZYS8 (tRNA_int_end_N2 domain-containing protein); A0A2T2ZZ75 (tRNA ligase); A0A2T2ZZV6 (RNA polymerase I-specific transcription initiation factor RRN6-like pr); A0A2T3A001 (PITH domain-domain-containing protein); A0A2T3A2G9 (CAP10 domain-containing protein); A0A2T3A3G0 (Multidrug and toxin extrusion protein 1); A0A2T3A3Y8 (Beta-lactamase-like protein); A0A2T3A533 (Macro domain-containing protein); A0A2T3AAH7 (Fido domain-containing protein); A0A2T3AAI6 (2',3'-cyclic-nucleotide 3'-phosphodiesterase); A0A2T3AAJ5 (Vacuolar import and degradation protein 27); A0A2T3ADD3 (Uncharacterized protein); A0A2T3AE23 (MATE efflux family protein); A0A2T3AER4 (Endonuclease); A0A2T3AET4 (KptA family-domain-containing protein); A0A2T3AFD5 (CAP10 domain-containing protein); A0A2T3AGH3 (Uncharacterized protein); A0A2T3AHK9 (Guanine-1-methyltransferase-domain-containing protein); A0A2T3AIK7 (Beta-lactamase-like protein); A0A2T3AKX2 (tRNA intron endonuclease); A0A2T3AMT1 (BRCT domain-containing protein); A0A2T3AN22 (tRNA-splicing endonuclease subunit Sen15); A0A2T3ANX8 (Fungal-specific transcription factor domain-domain-containing protein); A0A2T3ANY8 (TPR_REGION domain-containing protein)
Mixed, incl. RNA splicing, via endonucleolytic cleavage and ligation, and Fertilization: A0A2T2ZYJ3 (tRNA(His) guanylyltransferase); A0A2T2ZYS8 (tRNA_int_end_N2 domain-containing protein); A0A2T2ZZ75 (tRNA ligase); A0A2T2ZZV6 (RNA polymerase I-specific transcription initiation factor RRN6-like pr); A0A2T3A001 (PITH domain-domain-containing protein); A0A2T3A533 (Macro domain-containing protein); A0A2T3AAH7 (Fido domain-containing protein); A0A2T3AAI6 (2',3'-cyclic-nucleotide 3'-phosphodiesterase); A0A2T3AAJ5 (Vacuolar import and degradation protein 27); A0A2T3AET4 (KptA family-domain-containing protein); A0A2T3AKX2 (tRNA intron endonuclease); A0A2T3AMT1 (BRCT domain-containing protein); A0A2T3AN22 (tRNA-splicing endonuclease subunit Sen15); A0A2T3ANX8 (Fungal-specific transcription factor domain-domain-containing protein); A0A2T3ANY8 (TPR_REGION domain-containing protein)
RNA splicing, via endonucleolytic cleavage and ligation, and POLB-Dependent Long Patch Base Excision Repair: A0A2T2ZYS8 (tRNA_int_end_N2 domain-containing protein); A0A2T2ZZ75 (tRNA ligase); A0A2T3A533 (Macro domain-containing protein); A0A2T3AAH7 (Fido domain-containing protein); A0A2T3AAI6 (2',3'-cyclic-nucleotide 3'-phosphodiesterase); A0A2T3AET4 (KptA family-domain-containing protein); A0A2T3AKX2 (tRNA intron endonuclease); A0A2T3AMT1 (BRCT domain-containing protein); A0A2T3AN22 (tRNA-splicing endonuclease subunit Sen15); A0A2T3ANX8 (Fungal-specific transcription factor domain-domain-containing protein)
RNA splicing, via endonucleolytic cleavage and ligation: A0A2T2ZYS8 (tRNA_int_end_N2 domain-containing protein); A0A2T2ZZ75 (tRNA ligase); A0A2T3AAI6 (2',3'-cyclic-nucleotide 3'-phosphodiesterase); A0A2T3AKX2 (tRNA intron endonuclease); A0A2T3AN22 (tRNA-splicing endonuclease subunit Sen15)
POLB-Dependent Long Patch Base Excision Repair, and Protein adenylylation: A0A2T3A533 (Macro domain-containing protein); A0A2T3AAH7 (Fido domain-containing protein); A0A2T3AET4 (KptA family-domain-containing protein); A0A2T3AMT1 (BRCT domain-containing protein); A0A2T3ANX8 (Fungal-specific transcription factor domain-domain-containing protein)
Mixed, incl. MatE, and glucose-6-phosphate 1-epimerase activity: A0A2T2ZUK8 (MATE efflux family protein); A0A2T2ZXT0 (Uncharacterized protein); A0A2T2ZYP8 (Lactamase_B domain-containing protein); A0A2T3A2G9 (CAP10 domain-containing protein); A0A2T3A3G0 (Multidrug and toxin extrusion protein 1); A0A2T3ADD3 (Uncharacterized protein); A0A2T3AE23 (MATE efflux family protein); A0A2T3AER4 (Endonuclease); A0A2T3AFD5 (CAP10 domain-containing protein); A0A2T3AGH3 (Uncharacterized protein); A0A2T3AHK9 (Guanine-1-methyltransferase-domain-containing protein); A0A2T3AIK7 (Beta-lactamase-like protein)
Testosterone dehydrogenase [NAD(P)] activity, and MatE: A0A2T2ZUK8 (MATE efflux family protein); A0A2T3A3G0 (Multidrug and toxin extrusion protein 1); A0A2T3ADD3 (Uncharacterized protein); A0A2T3AGH3 (Uncharacterized protein); A0A2T3AHK9 (Guanine-1-methyltransferase-domain-containing protein)
tRNA 3-trailer cleavage, endonucleolytic, and glucose-6-phosphate 1-epimerase activity: A0A2T2ZXT0 (Uncharacterized protein); A0A2T2ZYP8 (Lactamase_B domain-containing protein); A0A2T3AER4 (Endonuclease); A0A2T3AFD5 (CAP10 domain-containing protein); A0A2T3AIK7 (Beta-lactamase-like protein)
Mixed, incl. TatD related DNase, and Protein phosphatase 1 binding: A0A2T2ZUN0 (Nucleophile aminohydrolase); A0A2T2ZUX3 (S1-like domain-containing protein); A0A2T2ZVE4 (Pyridoxal phosphate homeostasis protein); A0A2T2ZVU5 (Uncharacterized protein); A0A2T2ZYG4 (Uncharacterized protein); A0A2T2ZYL2 (Uncharacterized protein); A0A2T2ZYU0 (Uncharacterized protein); A0A2T3A0D6 (Caffeine-induced death protein 2); A0A2T3A2S3 (Uncharacterized protein); A0A2T3A590 (Uncharacterized protein); A0A2T3AIA9 (F-box domain-containing protein); A0A2T3AJ60 (Uncharacterized protein); A0A2T3AKE7 (Uncharacterized protein); A0A2T3AN07 (Uncharacterized protein)
Mixed, incl. TatD related DNase, and Positive regulation of mitochondrion organization: A0A2T2ZVE4 (Pyridoxal phosphate homeostasis protein); A0A2T2ZVU5 (Uncharacterized protein); A0A2T2ZYG4 (Uncharacterized protein); A0A2T3A0D6 (Caffeine-induced death protein 2); A0A2T3AJ60 (Uncharacterized protein); A0A2T3AN07 (Uncharacterized protein)
Mixed, incl. Small GTPase mediated signal transduction, and Rho GTPase activation protein: A0A2T2ZSB2 (Uncharacterized protein); A0A2T2ZSC8 (Immunoglobulin E-set); A0A2T2ZSK8 (Ras family-domain-containing protein); A0A2T2ZSL1 (Pectate lyase); A0A2T2ZTC5 (Uncharacterized protein); A0A2T2ZVP6 (Cell division control protein 25); A0A2T2ZXM9 (Uncharacterized protein); A0A2T2ZXV8 (Rho type small GTPase); A0A2T2ZXX9 (Ras family protein); A0A2T2ZY50 (Kinase-like domain-containing protein); A0A2T2ZZ79 (Cerato-ulmin); A0A2T2ZZC0 (P-loop containing nucleoside triphosphate hydrolase protein); A0A2T3A1D7 (Rho GTPase activation protein); A0A2T3A1Q1 (Uncharacterized protein); A0A2T3A3E1 (Uncharacterized protein); A0A2T3A3H4 (Ras guanine nucleotide exchange factor domain-containing protein); A0A2T3A4L0 (Rho GTPase activation protein); A0A2T3A4U7 (P-loop containing nucleoside triphosphate hydrolase protein); A0A2T3A4U8 (Uncharacterized protein); A0A2T3A4Y3 (CDC24 calponin); A0A2T3A652 (ASST-domain-containing protein); A0A2T3A686 (Putative cell division control protein 42); A0A2T3A6G2 (Uncharacterized protein); A0A2T3A6M0 (P-loop containing nucleoside triphosphate hydrolase protein); A0A2T3A736 (Cerato-ulmin hydrophobin family); A0A2T3A785 (Uncharacterized protein); A0A2T3A7N9 (Kinase-like domain-containing protein); A0A2T3A7Q3 (Uncharacterized protein); A0A2T3A7S0 (Uncharacterized protein); A0A2T3A830 (Uncharacterized protein); A0A2T3A8I1 (Uncharacterized protein); A0A2T3A8I2 (Ras family-domain-containing protein); A0A2T3A949 (P-loop containing nucleoside triphosphate hydrolase protein); A0A2T3A9D6 (DUF1708 domain-containing protein); A0A2T3AAE8 (Rho-GAP domain-containing protein); A0A2T3AAJ0 (ASST-domain-containing protein); A0A2T3ABG2 (DH domain-containing protein); A0A2T3ACL6 (Uncharacterized protein); A0A2T3ACV0 (DH domain-containing protein); A0A2T3ADC1 (C2 domain-containing protein); A0A2T3ADK4 (ELMO/CED-12 family-domain-containing protein); A0A2T3AE53 (Non-specific serine/threonine protein kinase); A0A2T3AE97 (Helo_like_N domain-containing protein); A0A2T3AEC5 (Small GTPase superfamily); A0A2T3AFH6 (Uncharacterized protein); A0A2T3AGH6 (Uncharacterized protein); A0A2T3AGP5 (DUF2407 C-terminal domain-domain-containing protein); A0A2T3AHJ9 (P-loop containing nucleoside triphosphate hydrolase protein); A0A2T3AHY4 (Rho GTPase activation protein); A0A2T3AIK9 (Uncharacterized protein); A0A2T3AJ08 (Putative GTPase activating protein); A0A2T3AJR4 (Complex proteins associated with Set1p component shg1-domain-containin); A0A2T3AKK5 (Uncharacterized protein); A0A2T3ALI8 (Uncharacterized protein); A0A2T3AMK2 (Uncharacterized protein); A0A2T3AN35 (Rho GTPase activation protein)
Mixed, incl. Protein phosphatase 1 binding, and Asparaginase: A0A2T2ZUN0 (Nucleophile aminohydrolase); A0A2T2ZYL2 (Uncharacterized protein); A0A2T2ZYU0 (Uncharacterized protein); A0A2T3A590 (Uncharacterized protein); A0A2T3AIA9 (F-box domain-containing protein)
Mixed, incl. RHOF GTPase cycle, and RAC1 GTPase cycle: A0A2T2ZSB2 (Uncharacterized protein); A0A2T2ZSC8 (Immunoglobulin E-set); A0A2T2ZSK8 (Ras family-domain-containing protein); A0A2T2ZSL1 (Pectate lyase); A0A2T2ZTC5 (Uncharacterized protein); A0A2T2ZVP6 (Cell division control protein 25); A0A2T2ZXM9 (Uncharacterized protein); A0A2T2ZXV8 (Rho type small GTPase); A0A2T2ZXX9 (Ras family protein); A0A2T2ZY50 (Kinase-like domain-containing protein); A0A2T2ZZ79 (Cerato-ulmin); A0A2T2ZZC0 (P-loop containing nucleoside triphosphate hydrolase protein); A0A2T3A1D7 (Rho GTPase activation protein); A0A2T3A1Q1 (Uncharacterized protein); A0A2T3A3E1 (Uncharacterized protein); A0A2T3A3H4 (Ras guanine nucleotide exchange factor domain-containing protein); A0A2T3A4L0 (Rho GTPase activation protein); A0A2T3A4U7 (P-loop containing nucleoside triphosphate hydrolase protein); A0A2T3A4U8 (Uncharacterized protein); A0A2T3A4Y3 (CDC24 calponin); A0A2T3A686 (Putative cell division control protein 42); A0A2T3A6G2 (Uncharacterized protein); A0A2T3A6M0 (P-loop containing nucleoside triphosphate hydrolase protein); A0A2T3A736 (Cerato-ulmin hydrophobin family); A0A2T3A785 (Uncharacterized protein); A0A2T3A7N9 (Kinase-like domain-containing protein); A0A2T3A7Q3 (Uncharacterized protein); A0A2T3A7S0 (Uncharacterized protein); A0A2T3A830 (Uncharacterized protein); A0A2T3A8I1 (Uncharacterized protein); A0A2T3A949 (P-loop containing nucleoside triphosphate hydrolase protein); A0A2T3A9D6 (DUF1708 domain-containing protein); A0A2T3AAE8 (Rho-GAP domain-containing protein); A0A2T3AAJ0 (ASST-domain-containing protein); A0A2T3ABG2 (DH domain-containing protein); A0A2T3ACL6 (Uncharacterized protein); A0A2T3ACV0 (DH domain-containing protein); A0A2T3ADK4 (ELMO/CED-12 family-domain-containing protein); A0A2T3AE53 (Non-specific serine/threonine protein kinase); A0A2T3AE97 (Helo_like_N domain-containing protein); A0A2T3AEC5 (Small GTPase superfamily); A0A2T3AFH6 (Uncharacterized protein); A0A2T3AGH6 (Uncharacterized protein); A0A2T3AGP5 (DUF2407 C-terminal domain-domain-containing protein); A0A2T3AHJ9 (P-loop containing nucleoside triphosphate hydrolase protein); A0A2T3AIK9 (Uncharacterized protein); A0A2T3AJR4 (Complex proteins associated with Set1p component shg1-domain-containin); A0A2T3AKK5 (Uncharacterized protein); A0A2T3ALI8 (Uncharacterized protein); A0A2T3AMK2 (Uncharacterized protein); A0A2T3AN35 (Rho GTPase activation protein)
Mixed, incl. Hexose transmembrane transport, and Acetyltransferase (GNAT) domain: A0A2T2ZRW0 (General substrate transporter); A0A2T2ZU66 (Beige/BEACH domain-containing protein); A0A2T2ZV15 (NmrA domain-containing protein); A0A2T3A6S3 (General substrate transporter); A0A2T3AJV6 (IF3_C domain-containing protein); A0A2T3AKY2 (Acetyltransferase); A0A2T3AM01 (N-acetyltransferase domain-containing protein)
Mixed, incl. Small GTPase mediated signal transduction, and Rho GTPase activation protein: A0A2T2ZSB2 (Uncharacterized protein); A0A2T2ZSC8 (Immunoglobulin E-set); A0A2T2ZSK8 (Ras family-domain-containing protein); A0A2T2ZSL1 (Pectate lyase); A0A2T2ZTC5 (Uncharacterized protein); A0A2T2ZVP6 (Cell division control protein 25); A0A2T2ZXM9 (Uncharacterized protein); A0A2T2ZXV8 (Rho type small GTPase); A0A2T2ZXX9 (Ras family protein); A0A2T2ZY50 (Kinase-like domain-containing protein); A0A2T2ZZC0 (P-loop containing nucleoside triphosphate hydrolase protein); A0A2T3A1D7 (Rho GTPase activation protein); A0A2T3A1Q1 (Uncharacterized protein); A0A2T3A3E1 (Uncharacterized protein); A0A2T3A3H4 (Ras guanine nucleotide exchange factor domain-containing protein); A0A2T3A4L0 (Rho GTPase activation protein); A0A2T3A4U7 (P-loop containing nucleoside triphosphate hydrolase protein); A0A2T3A4Y3 (CDC24 calponin); A0A2T3A686 (Putative cell division control protein 42); A0A2T3A6G2 (Uncharacterized protein); A0A2T3A6M0 (P-loop containing nucleoside triphosphate hydrolase protein); A0A2T3A785 (Uncharacterized protein); A0A2T3A7N9 (Kinase-like domain-containing protein); A0A2T3A7Q3 (Uncharacterized protein); A0A2T3A7S0 (Uncharacterized protein); A0A2T3A830 (Uncharacterized protein); A0A2T3A8I1 (Uncharacterized protein); A0A2T3A949 (P-loop containing nucleoside triphosphate hydrolase protein); A0A2T3AAE8 (Rho-GAP domain-containing protein); A0A2T3AAJ0 (ASST-domain-containing protein); A0A2T3ABG2 (DH domain-containing protein); A0A2T3ACV0 (DH domain-containing protein); A0A2T3ADK4 (ELMO/CED-12 family-domain-containing protein); A0A2T3AE53 (Non-specific serine/threonine protein kinase); A0A2T3AEC5 (Small GTPase superfamily); A0A2T3AFH6 (Uncharacterized protein); A0A2T3AGH6 (Uncharacterized protein); A0A2T3AGP5 (DUF2407 C-terminal domain-domain-containing protein); A0A2T3AHJ9 (P-loop containing nucleoside triphosphate hydrolase protein); A0A2T3AIK9 (Uncharacterized protein); A0A2T3AJR4 (Complex proteins associated with Set1p component shg1-domain-containin); A0A2T3AKK5 (Uncharacterized protein); A0A2T3ALI8 (Uncharacterized protein); A0A2T3AMK2 (Uncharacterized protein); A0A2T3AN35 (Rho GTPase activation protein)
Mixed, incl. Miscellaneous transport and binding events, and CHY zinc finger: A0A2T2ZRP9 (Uncharacterized protein); A0A2T2ZRU1 (Uncharacterized protein); A0A2T2ZTH3 (Zinc finger protein); A0A2T2ZWX6 (Uncharacterized protein); A0A2T2ZZW3 (Zinc-ribbon-domain-containing protein); A0A2T3A0Q0 (Uncharacterized protein); A0A2T3A1M5 (Uncharacterized protein); A0A2T3A2Z0 (CHY-type domain-containing protein); A0A2T3A5I0 (Cytochrome b561 domain-containing protein); A0A2T3A8E7 (PQ loop repeat-domain-containing protein); A0A2T3ABS2 (Inositolphosphorylceramide synthase subunit Kei1-domain-containing pro); A0A2T3AC18 (Uncharacterized protein); A0A2T3AC55 (Uncharacterized protein); A0A2T3ACC2 (acidPPc domain-containing protein); A0A2T3AF28 (PQ loop repeat-domain-containing protein); A0A2T3AF47 (PQ-loop repeat-containing protein 2); A0A2T3AF90 (CAP10 domain-containing protein); A0A2T3AFJ9 (Armadillo-type protein); A0A2T3AGL5 (Uncharacterized protein); A0A2T3AGX6 (Dopey, N-terminal-domain-containing protein); A0A2T3AIW1 (FAR-17a/AIG1-like protein)
Miscellaneous transport and binding events, and Inositol phosphoceramide synthase complex: A0A2T2ZRP9 (Uncharacterized protein); A0A2T2ZRU1 (Uncharacterized protein); A0A2T2ZWX6 (Uncharacterized protein); A0A2T3A8E7 (PQ loop repeat-domain-containing protein); A0A2T3ABS2 (Inositolphosphorylceramide synthase subunit Kei1-domain-containing pro); A0A2T3AC18 (Uncharacterized protein); A0A2T3AC55 (Uncharacterized protein); A0A2T3ACC2 (acidPPc domain-containing protein); A0A2T3AF28 (PQ loop repeat-domain-containing protein); A0A2T3AF47 (PQ-loop repeat-containing protein 2); A0A2T3AF90 (CAP10 domain-containing protein); A0A2T3AFJ9 (Armadillo-type protein); A0A2T3AGX6 (Dopey, N-terminal-domain-containing protein)
Mixed, incl. trans-Golgi network membrane, and Positive regulation of sporulation: A0A2T2ZRU1 (Uncharacterized protein); A0A2T2ZWX6 (Uncharacterized protein); A0A2T3AC55 (Uncharacterized protein); A0A2T3AFJ9 (Armadillo-type protein); A0A2T3AGX6 (Dopey, N-terminal-domain-containing protein)
Mixed, incl. RHOD GTPase cycle, and RAC1 GTPase cycle: A0A2T2ZSB2 (Uncharacterized protein); A0A2T2ZSC8 (Immunoglobulin E-set); A0A2T2ZSK8 (Ras family-domain-containing protein); A0A2T2ZSL1 (Pectate lyase); A0A2T2ZTC5 (Uncharacterized protein); A0A2T2ZVP6 (Cell division control protein 25); A0A2T2ZXM9 (Uncharacterized protein); A0A2T2ZXV8 (Rho type small GTPase); A0A2T2ZXX9 (Ras family protein); A0A2T2ZY50 (Kinase-like domain-containing protein); A0A2T2ZZC0 (P-loop containing nucleoside triphosphate hydrolase protein); A0A2T3A1D7 (Rho GTPase activation protein); A0A2T3A1Q1 (Uncharacterized protein); A0A2T3A3E1 (Uncharacterized protein); A0A2T3A4U7 (P-loop containing nucleoside triphosphate hydrolase protein); A0A2T3A4Y3 (CDC24 calponin); A0A2T3A686 (Putative cell division control protein 42); A0A2T3A6G2 (Uncharacterized protein); A0A2T3A6M0 (P-loop containing nucleoside triphosphate hydrolase protein); A0A2T3A785 (Uncharacterized protein); A0A2T3A7N9 (Kinase-like domain-containing protein); A0A2T3A7Q3 (Uncharacterized protein); A0A2T3A7S0 (Uncharacterized protein); A0A2T3A830 (Uncharacterized protein); A0A2T3A8I1 (Uncharacterized protein); A0A2T3A949 (P-loop containing nucleoside triphosphate hydrolase protein); A0A2T3AAE8 (Rho-GAP domain-containing protein); A0A2T3ABG2 (DH domain-containing protein); A0A2T3ADK4 (ELMO/CED-12 family-domain-containing protein); A0A2T3AE53 (Non-specific serine/threonine protein kinase); A0A2T3AEC5 (Small GTPase superfamily); A0A2T3AFH6 (Uncharacterized protein); A0A2T3AGH6 (Uncharacterized protein); A0A2T3AGP5 (DUF2407 C-terminal domain-domain-containing protein); A0A2T3AJR4 (Complex proteins associated with Set1p component shg1-domain-containin); A0A2T3AKK5 (Uncharacterized protein); A0A2T3ALI8 (Uncharacterized protein); A0A2T3AMK2 (Uncharacterized protein); A0A2T3AN35 (Rho GTPase activation protein)
